Pyridoxal 5'-phosphate salvage in Sinosuthora webbiana

Class: Cofactor metabolism. Proteins placed by automatic annotation (unreviewed entries).

Sub-pathway: pyridoxal 5'-phosphate from pyridoxal
Step 1 of 1: pyridoxal kinase (EC 2.7.1.35). Genes: Pdxk (SINWEB_R07113, A0A7K4U014)
  pyridoxal + ATP = pyridoxal 5'-phosphate + ADP + H(+) [RHEA:10224]
  pyridoxine + ATP = pyridoxine 5'-phosphate + ADP + H(+) [RHEA:25108]
  pyridoxamine + ATP = pyridoxamine 5'-phosphate + ADP + H(+) [RHEA:25104]

Sub-pathway: pyridoxal 5'-phosphate from pyridoxine 5'-phosphate
Step 1 of 1: pyridoxal 5'-phosphate synthase (EC 1.4.3.5). Genes: Pnpo (SINWEB_R13621, A0A7K4TXM0)
  pyridoxine 5'-phosphate + O2 = pyridoxal 5'-phosphate + H2O2 [RHEA:15149]
  pyridoxamine 5'-phosphate + O2 + H2O = pyridoxal 5'-phosphate + H2O2 + NH4(+) [RHEA:15817]
